# Coenzyme metabolism > prenylquinone biosynthesis > ubiquinone biosynthesis

Organism: Secale cereale
Source: MapMan bin assignment (PLAZA 5.0)

Coenzyme metabolism > prenylquinone biosynthesis > ubiquinone biosynthesis > 4-hydroxybenzoate:polyprenyl diphosphate transferase (COQ2) (2):
- GWHGASIY017633
- GWHGASIY017644

Coenzyme metabolism > prenylquinone biosynthesis > ubiquinone biosynthesis > hexaprenyldihydroxybenzoate O-methyltransferase (COQ3) (1):
- GWHGASIY021759

Coenzyme metabolism > prenylquinone biosynthesis > ubiquinone biosynthesis > C-methyltransferase (COQ5) (1):
GWHGASIY011284

Coenzyme metabolism > prenylquinone biosynthesis > ubiquinone biosynthesis > hydroxylase (COQ6) (3):
GWHGASIY036589, GWHGASIY037143, GWHGASIY037145

Identifier: 7.8.3
Parent bin: Coenzyme metabolism > prenylquinone biosynthesis
Child terms with annotated genes: Coenzyme metabolism > prenylquinone biosynthesis > ubiquinone biosynthesis > 4-hydroxybenzoate:polyprenyl diphosphate transferase (COQ2) (2); Coenzyme metabolism > prenylquinone biosynthesis > ubiquinone biosynthesis > hexaprenyldihydroxybenzoate O-methyltransferase (COQ3) (1); Coenzyme metabolism > prenylquinone biosynthesis > ubiquinone biosynthesis > C-methyltransferase (COQ5) (1); Coenzyme metabolism > prenylquinone biosynthesis > ubiquinone biosynthesis > hydroxylase (COQ6) (3)
